Organism: Petunia axillaris
Source: PlantRegMap (part 1 of 2)
Method: promoter scan with the factor's binding motif, no further support

Genes with the motif in their promoter (1538):
Peaxi162Scf02108g00003, Peaxi162Scf00081g00064, Peaxi162Scf00299g00012, Peaxi162Scf00329g00121, Peaxi162Scf00378g00627, Peaxi162Scf00714g00331, Peaxi162Scf00365g00023, Peaxi162Scf00013g00140, Peaxi162Scf00074g02025, Peaxi162Scf00209g00329, Peaxi162Scf00311g00619, Peaxi162Scf00984g00218, Peaxi162Scf00783g00339, Peaxi162Scf00888g00116, Peaxi162Scf00688g00024, Peaxi162Scf00017g02914, Peaxi162Scf00121g02441, Peaxi162Scf00002g00009, Peaxi162Scf00888g00511, Peaxi162Scf01227g00007, Peaxi162Scf00794g00026, Peaxi162Scf00166g00132, Peaxi162Scf00098g00079, Peaxi162Scf00020g01031, Peaxi162Scf00218g00178,
Peaxi162Scf00576g00121, Peaxi162Scf00285g00444, Peaxi162Scf00189g00124, Peaxi162Scf00647g00219, Peaxi162Scf00065g01522, Peaxi162Scf00017g02335, Peaxi162Scf00940g00411, Peaxi162Scf00374g00417, Peaxi162Scf00050g00214, Peaxi162Scf00141t00001, Peaxi162Scf00093g00015, Peaxi162Scf00852g00061, Peaxi162Scf00135g00076, Peaxi162Scf00362g00852, Peaxi162Scf00551g00069, Peaxi162Scf00016g02313, Peaxi162Scf00744g00311, Peaxi162Scf00041g01015, Peaxi162Scf00039g00620, Peaxi162Scf00994g00003, Peaxi162Scf00397g00522, Peaxi162Scf00046g00526, Peaxi162Scf00683g00036, Peaxi162Scf00235g00326, Peaxi162Scf00160g01620,
Peaxi162Scf00647g00049, Peaxi162Scf00060g00176, Peaxi162Scf00037g00083, Peaxi162Scf00483g00011, Peaxi162Scf00473g00017, Peaxi162Scf00111g01321, Peaxi162Scf00079g01513, Peaxi162Scf01310g00032, Peaxi162Scf00671g00061, Peaxi162Scf00421g00832, Peaxi162Scf00539g00041, Peaxi162Scf00929g00071, Peaxi162Scf00129g00538, Peaxi162Scf00109t00011, Peaxi162Scf00732g00140, Peaxi162Scf00486g00096, Peaxi162Scf00198g00015, Peaxi162Scf00655g00120, Peaxi162Scf00282g00616, Peaxi162Scf01312g00068, Peaxi162Scf00961g00312, Peaxi162Scf00015g00251, Peaxi162Scf00254g00038, Peaxi162Scf00016g00840, Peaxi162Scf00360g00028,
Peaxi162Scf00020g00201, Peaxi162Scf00194g00937, Peaxi162Scf00209g00717, Peaxi162Scf00207g01052, Peaxi162Scf01241g00013, Peaxi162Scf00081g00618, Peaxi162Scf00191g00211, Peaxi162Scf00031g01525, Peaxi162Scf01574g00026, Peaxi162Scf00583g00122, Peaxi162Scf00301g01111, Peaxi162Scf00460g00085, Peaxi162Scf00025g00215, Peaxi162Scf00450g00216, Peaxi162Scf00263g00523, Peaxi162Scf00119g01410, Peaxi162Scf00001g04517, Peaxi162Scf00540g00623, Peaxi162Scf00055g01911, Peaxi162Scf00195g01111, Peaxi162Scf01390g00033, Peaxi162Scf00451g00045, Peaxi162Scf00610g00313, Peaxi162Scf00450g00739, Peaxi162Scf01157g00111,
Peaxi162Scf00363g00824, Peaxi162Scf00039g00714, Peaxi162Scf00309g00334, Peaxi162Scf00160g00038, Peaxi162Scf00766g00213, Peaxi162Scf00023g00718, Peaxi162Scf01416g00119, Peaxi162Scf00406g00023, Peaxi162Scf00135g01433, Peaxi162Scf00111g01114, Peaxi162Scf00623g00114, Peaxi162Scf00998g00006, Peaxi162Scf00366g00031, Peaxi162Scf00235g00327, Peaxi162Scf00166g01027, Peaxi162Scf00047g00134, Peaxi162Scf00192g00018, Peaxi162Scf00946g00052, Peaxi162Scf00285g00007, Peaxi162Scf00442g00526, Peaxi162Scf00474g00024, Peaxi162Scf01725g00008, Peaxi162Scf00802g00031, Peaxi162Scf00261g01011, Peaxi162Scf00080g00811,
Peaxi162Scf00034g01011, Peaxi162Scf00573g00053, Peaxi162Scf00017g03135, Peaxi162Scf00655g00215, Peaxi162Scf01070g00125, Peaxi162Scf00645g00057, Peaxi162Scf00003g02427, Peaxi162Scf00716g00433, Peaxi162Scf00524g00082, Peaxi162Scf00332g00130, Peaxi162Scf00088g01622, Peaxi162Scf00128g00005, Peaxi162Scf00064g01131, Peaxi162Scf00175g01123, Peaxi162Scf00548g00643, Peaxi162Scf00043g00158, Peaxi162Scf00102g00638, Peaxi162Scf00129g00533, Peaxi162Scf00265g00015, Peaxi162Scf00769g00011, Peaxi162Scf00128g01543, Peaxi162Scf00087g00222, Peaxi162Scf00188g00428, Peaxi162Scf00928g00029, Peaxi162Scf00087g00018,
Peaxi162Scf00145g00915, Peaxi162Scf02044g00013, Peaxi162Scf00082g01114, Peaxi162Scf00025g00263, Peaxi162Scf00222g00125, Peaxi162Scf00153g00815, Peaxi162Scf00562g00218, Peaxi162Scf00897g00114, Peaxi162Scf00038g01451, Peaxi162Scf00439g00002, Peaxi162Scf00001g04617, Peaxi162Scf00928g00112, Peaxi162Scf00619g00047, Peaxi162Scf00358g00810, Peaxi162Scf00037g00085, Peaxi162Scf00207g00087, Peaxi162Scf01416g00020, Peaxi162Scf00536g00311, Peaxi162Scf00700g00039, Peaxi162Scf00993g00339, Peaxi162Scf00776g00033, Peaxi162Scf00174g00056, Peaxi162Scf00437g00514, Peaxi162Scf00337g00617, Peaxi162Scf00008g02118,
Peaxi162Scf00302g00048, Peaxi162Scf00218g00813, Peaxi162Scf00039g01318, Peaxi162Scf00126t00041, Peaxi162Scf01292g00030, Peaxi162Scf00016g01036, Peaxi162Scf00136g00229, Peaxi162Scf00120g00813, Peaxi162Scf00068g00134, Peaxi162Scf00038g00824, Peaxi162Scf00004g02328, Peaxi162Scf00031g02716, Peaxi162Scf00186g01717, Peaxi162Scf00128g00723, Peaxi162Scf00087g00128, Peaxi162Scf00003g00717, Peaxi162Scf00088g01011, Peaxi162Scf00518g00012, Peaxi162Scf00038g00247, Peaxi162Scf00526g00068, Peaxi162Scf00398g00042, Peaxi162Scf00420g00220, Peaxi162Scf00106g02220, Peaxi162Scf00812g00056, Peaxi162Scf00096g00026,
Peaxi162Scf00304g00023, Peaxi162Scf00362g01183, Peaxi162Scf00668g00431, Peaxi162Scf00134g00511, Peaxi162Scf00232g00227, Peaxi162Scf00739g00429, Peaxi162Scf00236g01011, Peaxi162Scf01526g00020, Peaxi162Scf00158g10012, Peaxi162Scf00981g00421, Peaxi162Scf00001g00521, Peaxi162Scf00202g00010, Peaxi162Scf00723g00110, Peaxi162Scf00215g00010, Peaxi162Scf00276g00616, Peaxi162Scf00566g00025, Peaxi162Scf00757g00019, Peaxi162Scf00221g00513, Peaxi162Scf01766g00011, Peaxi162Scf00376g00010, Peaxi162Scf00986g00115, Peaxi162Scf00527g00063, Peaxi162Scf00267g00137, Peaxi162Scf00132g01411, Peaxi162Scf00463g00052,
Peaxi162Scf00020g01022, Peaxi162Scf00067g00027, Peaxi162Scf00786g00125, Peaxi162Scf01196g00011, Peaxi162Scf00177g00115, Peaxi162Scf00008g03714, Peaxi162Scf00000g76016, Peaxi162Scf00351g00317, Peaxi162Scf01160g00112, Peaxi162Scf00984g00263, Peaxi162Scf00192g00719, Peaxi162Scf00354g00222, Peaxi162Scf00102g00085, Peaxi162Scf00226g00923, Peaxi162Scf00314g00838, Peaxi162Scf00763g00331, Peaxi162Scf01100g00115, Peaxi162Scf00128g01744, Peaxi162Scf01093g00119, Peaxi162Scf00394g00716, Peaxi162Scf00404g00013, Peaxi162Scf00006g00529, Peaxi162Scf00018g00081, Peaxi162Scf00070g00071, Peaxi162Scf00558g00515,
Peaxi162Scf00201g00034, Peaxi162Scf00016g00232, Peaxi162Scf01013g00126, Peaxi162Scf00008g00014, Peaxi162Scf02239g00023, Peaxi162Scf00335g00096, Peaxi162Scf69528g00002, Peaxi162Scf00362g11102, Peaxi162Scf00299g00835, Peaxi162Scf00231g00029, Peaxi162Scf00825g00231, Peaxi162Scf01021g00028, Peaxi162Scf00145g01214, Peaxi162Scf00325g00071, Peaxi162Scf00120g00012, Peaxi162Scf00503g00111, Peaxi162Scf00432g00081, Peaxi162Scf08173g00001, Peaxi162Scf00338g00046, Peaxi162Scf00518t00051, Peaxi162Scf00003g00428, Peaxi162Scf00980g00017, Peaxi162Scf00003g02437, Peaxi162Scf00029g02912, Peaxi162Scf00349g00057,
Peaxi162Scf00017g02121, Peaxi162Scf00606g00011, Peaxi162Scf00145g00033, Peaxi162Scf01226g00010, Peaxi162Scf00146g00719, Peaxi162Scf00744g00017, Peaxi162Scf01021g00121, Peaxi162Scf00381g00079, Peaxi162Scf00465g00820, Peaxi162Scf00463g00426, Peaxi162Scf00041g01211, Peaxi162Scf00788g10013, Peaxi162Scf00773g00010, Peaxi162Scf00207g01366, Peaxi162Scf00897g00411, Peaxi162Scf00205g00023, Peaxi162Scf00009g00021, Peaxi162Scf01022g00014, Peaxi162Scf00959g00322, Peaxi162Scf00377g00069, Peaxi162Scf00173g00019, Peaxi162Scf00253g00417, Peaxi162Scf00445g00421, Peaxi162Scf00130g00920, Peaxi162Scf00039g00045,
Peaxi162Scf00420g00139, Peaxi162Scf00301t00131, Peaxi162Scf00126g01125, Peaxi162Scf00792g00019, Peaxi162Scf00051g01815, Peaxi162Scf00009g00113, Peaxi162Scf00612g00019, Peaxi162Scf00280g00065, Peaxi162Scf00540g00011, Peaxi162Scf00273g00320, Peaxi162Scf00007g00126, Peaxi162Scf00013g01413, Peaxi162Scf00041g00212, Peaxi162Scf01124g00126, Peaxi162Scf00450g00124, Peaxi162Scf00078g00422, Peaxi162Scf00000g00252, Peaxi162Scf00122g00032, Peaxi162Scf00536g00312, Peaxi162Scf01052g00017, Peaxi162Scf00544g00614, Peaxi162Scf00828g00017, Peaxi162Scf00535g00733, Peaxi162Scf00001g00042, Peaxi162Scf00116g00214,
Peaxi162Scf00020g00248, Peaxi162Scf00287g01811, Peaxi162Scf00311g00092, Peaxi162Scf00581g00061, Peaxi162Scf00249g00068, Peaxi162Scf00012g01429, Peaxi162Scf00458g00320, Peaxi162Scf00074g00543, Peaxi162Scf00084g01219, Peaxi162Scf00688g00009, Peaxi162Scf00498g00079, Peaxi162Scf00069g02011, Peaxi162Scf00165g00710, Peaxi162Scf00299g00543, Peaxi162Scf00286g00443, Peaxi162Scf00461g00064, Peaxi162Scf00534g00610, Peaxi162Scf00160g01038, Peaxi162Scf00875g00228, Peaxi162Scf00199g00612, Peaxi162Scf00092g00614, Peaxi162Scf00184g00109, Peaxi162Scf00305g00106, Peaxi162Scf00700g00421, Peaxi162Scf00794g00319,
Peaxi162Scf00460g00511, Peaxi162Scf00591g00027, Peaxi162Scf00015g00942, Peaxi162Scf00135g00312, Peaxi162Scf00204g00097, Peaxi162Scf00209g00939, Peaxi162Scf00554g00418, Peaxi162Scf00041g00431, Peaxi162Scf00858g00315, Peaxi162Scf00943g00014, Peaxi162Scf01093g00116, Peaxi162Scf00946g00021, Peaxi162Scf00315g00026, Peaxi162Scf00760g00022, Peaxi162Scf00079g01915, Peaxi162Scf00049g02512, Peaxi162Scf00011g01619, Peaxi162Scf00145g00187, Peaxi162Scf00241g00054, Peaxi162Scf00284g00230, Peaxi162Scf00167g00134, Peaxi162Scf01333g00110, Peaxi162Scf00386g00511, Peaxi162Scf00016g03133, Peaxi162Scf00916g00115,
Peaxi162Scf00036g00205, Peaxi162Scf00015g00039, Peaxi162Scf00071g01142, Peaxi162Scf00740g00417, Peaxi162Scf00006g02510, Peaxi162Scf00272g00827, Peaxi162Scf00347g00627, Peaxi162Scf00314g00529, Peaxi162Scf00329g00945, Peaxi162Scf01131g00007, Peaxi162Scf00207g00640, Peaxi162Scf00683g00152, Peaxi162Scf00152g00131, Peaxi162Scf00320g00013, Peaxi162Scf00246g00014, Peaxi162Scf00286g00252, Peaxi162Scf00015g00335, Peaxi162Scf00478g00045, Peaxi162Scf00125g01022, Peaxi162Scf00108g00420, Peaxi162Scf00207g00116, Peaxi162Scf00756g00016, Peaxi162Scf00227g00008, Peaxi162Scf00096g00412, Peaxi162Scf00339g00079,
Peaxi162Scf00390g00326, Peaxi162Scf00684g00222, Peaxi162Scf01254g00024, Peaxi162Scf00170g00120, Peaxi162Scf00485g01217, Peaxi162Scf00641g00710, Peaxi162Scf00037g00333, Peaxi162Scf00038g02533, Peaxi162Scf00102g00116, Peaxi162Scf00180g00097, Peaxi162Scf00676g00219, Peaxi162Scf00334g00098, Peaxi162Scf00095g00412, Peaxi162Scf00310g00521, Peaxi162Scf00191g01113, Peaxi162Scf00763g00232, Peaxi162Scf00073g00720, Peaxi162Scf00546g00328, Peaxi162Scf00926g00007, Peaxi162Scf00084g00718, Peaxi162Scf00460g00088, Peaxi162Scf00385g00105, Peaxi162Scf00006g00509, Peaxi162Scf00528g00003, Peaxi162Scf00066g00072,
Peaxi162Scf00362g00839, Peaxi162Scf01694g00015, Peaxi162Scf00525g00025, Peaxi162Scf00023g01123, Peaxi162Scf00461g00047, Peaxi162Scf00048g00816, Peaxi162Scf01187g00001, Peaxi162Scf00232g00076, Peaxi162Scf00004g02221, Peaxi162Scf00912g00125, Peaxi162Scf00121g00617, Peaxi162Scf00189g00919, Peaxi162Scf00016g00831, Peaxi162Scf00942g00021, Peaxi162Scf00262g00119, Peaxi162Scf00876g00046, Peaxi162Scf00092g00152, Peaxi162Scf00055g00149, Peaxi162Scf00378g00045, Peaxi162Scf00700g00239, Peaxi162Scf00047g02340, Peaxi162Scf00604g00002, Peaxi162Scf00902g00111, Peaxi162Scf00237g00201, Peaxi162Scf00150g00001,
Peaxi162Scf00031g00092, Peaxi162Scf00835g00115, Peaxi162Scf00010g02712, Peaxi162Scf00047g00336, Peaxi162Scf00496g00025, Peaxi162Scf00166g01032, Peaxi162Scf00361g00079, Peaxi162Scf00825g00025, Peaxi162Scf00815g00228, Peaxi162Scf00786g00013, Peaxi162Scf00344g01711, Peaxi162Scf00178g00072, Peaxi162Scf00473g00218, Peaxi162Scf00073g01120, Peaxi162Scf01149g00213, Peaxi162Scf00498g00122, Peaxi162Scf00503g00419, Peaxi162Scf00677g00338, Peaxi162Scf00123g00003, Peaxi162Scf00188g01224, Peaxi162Scf00169g00165, Peaxi162Scf00452g00411, Peaxi162Scf00330g00031, Peaxi162Scf00247g00005, Peaxi162Scf01626g00015,
Peaxi162Scf00015g02513, Peaxi162Scf00269g01617, Peaxi162Scf02002g00013, Peaxi162Scf00007g00122, Peaxi162Scf00241g00419, Peaxi162Scf00181g00073, Peaxi162Scf00176g01518, Peaxi162Scf01265g00124, Peaxi162Scf00604g00018, Peaxi162Scf00783g00342, Peaxi162Scf00207g00008, Peaxi162Scf00056g00119, Peaxi162Scf00069g01935, Peaxi162Scf00460g00089, Peaxi162Scf00017g00321, Peaxi162Scf00045g02530, Peaxi162Scf00011g01528, Peaxi162Scf01079g00217, Peaxi162Scf00690g00014, Peaxi162Scf00302g00311, Peaxi162Scf01622g00011, Peaxi162Scf00182g01120, Peaxi162Scf00095g00217, Peaxi162Scf00373g00094, Peaxi162Scf00045g00539,
Peaxi162Scf00003g03543, Peaxi162Scf00826g00034, Peaxi162Scf00236g00042, Peaxi162Scf00011g00243, Peaxi162Scf00957g00331, Peaxi162Scf00164g01517, Peaxi162Scf00477g00114, Peaxi162Scf00155g01015, Peaxi162Scf00837g00515, Peaxi162Scf00006t00361, Peaxi162Scf00717g00318, Peaxi162Scf00302g01424, Peaxi162Scf00944g00156, Peaxi162Scf00665g00003, Peaxi162Scf00060g00252, Peaxi162Scf00305g00412, Peaxi162Scf00224g00117, Peaxi162Scf00007g00833, Peaxi162Scf00025g02620, Peaxi162Scf01615g00010, Peaxi162Scf00042g02314, Peaxi162Scf00024g00041, Peaxi162Scf00171g00239, Peaxi162Scf01442g00009, Peaxi162Scf00683g00031,
Peaxi162Scf00019g00033, Peaxi162Scf00180g00011, Peaxi162Scf00152g00009, Peaxi162Scf00010g03312, Peaxi162Scf00359g00614, Peaxi162Scf00469g00412, Peaxi162Scf00147g00163, Peaxi162Scf00015g00142, Peaxi162Scf00700g00217, Peaxi162Scf00073g00918, Peaxi162Scf00011g00321, Peaxi162Scf00281g00066, Peaxi162Scf00357g00414, Peaxi162Scf00119g00413, Peaxi162Scf00207g00328, Peaxi162Scf00469g00138, Peaxi162Scf00037g00122, Peaxi162Scf00092g00718, Peaxi162Scf00006g00099, Peaxi162Scf01103g00214, Peaxi162Scf00222g00117, Peaxi162Scf00081g02735, Peaxi162Scf00300g00517, Peaxi162Scf00304g00013, Peaxi162Scf00135g00038,
Peaxi162Scf00299g00310, Peaxi162Scf01013g00124, Peaxi162Scf00088g01714, Peaxi162Scf00916g00221, Peaxi162Scf00174g00718, Peaxi162Scf00003g02635, Peaxi162Scf00118g00205, Peaxi162Scf00265g00714, Peaxi162Scf00125g00210, Peaxi162Scf00003g03752, Peaxi162Scf00016g01636, Peaxi162Scf00802g00132, Peaxi162Scf00316g00001, Peaxi162Scf00253g00038, Peaxi162Scf00000g00284, Peaxi162Scf00117g01736, Peaxi162Scf00377g00087, Peaxi162Scf00650g00340, Peaxi162Scf00320g00124, Peaxi162Scf00750g00034, Peaxi162Scf00064g00331, Peaxi162Scf00032g00007, Peaxi162Scf00563g00418, Peaxi162Scf00930g00029, Peaxi162Scf00130g00824,
Peaxi162Scf00001g00606, Peaxi162Scf00053g00253, Peaxi162Scf01122g00017, Peaxi162Scf00156g00023, Peaxi162Scf01530g00023, Peaxi162Scf00794g00027, Peaxi162Scf00050g00068, Peaxi162Scf00287g00022, Peaxi162Scf00678t00041, Peaxi162Scf00385g00018, Peaxi162Scf00079g00194, Peaxi162Scf00858g00023, Peaxi162Scf00244g00139, Peaxi162Scf00362g00725, Peaxi162Scf00190t00011, Peaxi162Scf01238g00114, Peaxi162Scf00574g00056, Peaxi162Scf00675g00049, Peaxi162Scf00166g00337, Peaxi162Scf00121g00621, Peaxi162Scf00011g00016, Peaxi162Scf00317g00117, Peaxi162Scf00422g00926, Peaxi162Scf00133g00142, Peaxi162Scf00074g00626,
Peaxi162Scf00975g00134, Peaxi162Scf00451g00083, Peaxi162Scf00020g01029, Peaxi162Scf00428g00034, Peaxi162Scf01292g00031, Peaxi162Scf00423g00015, Peaxi162Scf01366g00019, Peaxi162Scf00018g02312, Peaxi162Scf00546g00422, Peaxi162Scf00049g00261, Peaxi162Scf00016g00338, Peaxi162Scf00164g00008, Peaxi162Scf00045g00235, Peaxi162Scf00041g01316, Peaxi162Scf00328g00414, Peaxi162Scf00008g00143, Peaxi162Scf00006g00349, Peaxi162Scf00777g00029, Peaxi162Scf00668g00446, Peaxi162Scf00369g00812, Peaxi162Scf00077g01710, Peaxi162Scf00027g00021, Peaxi162Scf00365g00618, Peaxi162Scf00120g00517, Peaxi162Scf00788g00312,
Peaxi162Scf00066g01129, Peaxi162Scf00212g00413, Peaxi162Scf00519g00066, Peaxi162Scf00132g00006, Peaxi162Scf00487g00218, Peaxi162Scf00026g00914, Peaxi162Scf00038g00217, Peaxi162Scf00780g00021, Peaxi162Scf00075g01626, Peaxi162Scf01010g00216, Peaxi162Scf00073g01429, Peaxi162Scf00828g00118, Peaxi162Scf00391g00048, Peaxi162Scf00442g00073, Peaxi162Scf00916g00011, Peaxi162Scf00051g01114, Peaxi162Scf00286g00532, Peaxi162Scf00732g00136, Peaxi162Scf00912g00144, Peaxi162Scf00553g00813, Peaxi162Scf00606g00073, Peaxi162Scf00344g01012, Peaxi162Scf00384g00069, Peaxi162Scf00047g00229, Peaxi162Scf00794g00015,
Peaxi162Scf00295g00017, Peaxi162Scf00095g00168, Peaxi162Scf00287g00153, Peaxi162Scf00068g02310, Peaxi162Scf00188g00418, Peaxi162Scf00323g00718, Peaxi162Scf00145g00078, Peaxi162Scf00096g01721, Peaxi162Scf00403g00111, Peaxi162Scf00251g01219, Peaxi162Scf00102g00926, Peaxi162Scf00662g00415, Peaxi162Scf01312g00016, Peaxi162Scf01157g00213, Peaxi162Scf00355g00005, Peaxi162Scf00008g00818, Peaxi162Scf00072g00012, Peaxi162Scf00111g00148, Peaxi162Scf00420g00087, Peaxi162Scf00588g00215, Peaxi162Scf00655g00121, Peaxi162Scf00610g00346, Peaxi162Scf00872g00013, Peaxi162Scf00599g00047, Peaxi162Scf01099g00322,
Peaxi162Scf01363g00027, Peaxi162Scf00304g00112, Peaxi162Scf00189g00121, Peaxi162Scf00128g00087, Peaxi162Scf00429g00042, Peaxi162Scf00857g00007, Peaxi162Scf00357g00621, Peaxi162Scf00223g01514, Peaxi162Scf00098g00148, Peaxi162Scf00615g00523, Peaxi162Scf00064g01525, Peaxi162Scf00519g00054, Peaxi162Scf00037g00018, Peaxi162Scf00345g00065, Peaxi162Scf00684g00323, Peaxi162Scf00906g00002, Peaxi162Scf00241g01010, Peaxi162Scf00485g01219, Peaxi162Scf00183g00420, Peaxi162Scf00024g02317, Peaxi162Scf00170g00624, Peaxi162Scf00367g00062, Peaxi162Scf00045g00131, Peaxi162Scf00002g02917, Peaxi162Scf00320g00008,
Peaxi162Scf00755g00025, Peaxi162Scf00134g00614, Peaxi162Scf00102g01140, Peaxi162Scf00001g01810, Peaxi162Scf00316g01116, Peaxi162Scf00095g00411, Peaxi162Scf00168g00136, Peaxi162Scf00706g00084, Peaxi162Scf00452g00720, Peaxi162Scf00362g00628, Peaxi162Scf00316g00008, Peaxi162Scf00284g00077, Peaxi162Scf00038g00615, Peaxi162Scf00002g00419, Peaxi162Scf00016g00114, Peaxi162Scf00653g00015, Peaxi162Scf00249g00811, Peaxi162Scf00363t00031, Peaxi162Scf01287g00012, Peaxi162Scf00020g00194, Peaxi162Scf00323g00931, Peaxi162Scf00771g00033, Peaxi162Scf00184g00418, Peaxi162Scf00739g00012, Peaxi162Scf00026g02218,
Peaxi162Scf00031g00261, Peaxi162Scf00263g00614, Peaxi162Scf00580g00005, Peaxi162Scf00335g01513, Peaxi162Scf00555g00411, Peaxi162Scf00097g01013, Peaxi162Scf00047g00524, Peaxi162Scf00450g00514, Peaxi162Scf01066g00011, Peaxi162Scf00037g01115, Peaxi162Scf00072g00412, Peaxi162Scf01010g00218, Peaxi162Scf00582g00611, Peaxi162Scf00055g02414, Peaxi162Scf00104g00810, Peaxi162Scf00323g00616, Peaxi162Scf00000g02711, Peaxi162Scf00232g00101, Peaxi162Scf00601g00047, Peaxi162Scf00475g00416, Peaxi162Scf00547g00102, Peaxi162Scf00714g00427, Peaxi162Scf00099g00127, Peaxi162Scf00115g00135, Peaxi162Scf00423g00726,
Peaxi162Scf00876g00032, Peaxi162Scf00089g01333, Peaxi162Scf00193g00126, Peaxi162Scf00006g00328, Peaxi162Scf00479g00439, Peaxi162Scf00476g00039, Peaxi162Scf00855g00013, Peaxi162Scf00689g00559, Peaxi162Scf00207g00139, Peaxi162Scf00526g00016, Peaxi162Scf00094g01012, Peaxi162Scf00757g00223, Peaxi162Scf01196g00019, Peaxi162Scf01192g00314, Peaxi162Scf00192g00414, Peaxi162Scf00003g00239, Peaxi162Scf00713g00612, Peaxi162Scf00520g00078, Peaxi162Scf00011g01844, Peaxi162Scf00016g00411, Peaxi162Scf00150g00916, Peaxi162Scf00404g00810, Peaxi162Scf01034g00011, Peaxi162Scf00150g00213, Peaxi162Scf00076g01054

Regulon: Peaxi162Scf00017g00611 targets
